Membrane Lipid Metabolism in Mycobacterium parmense DSM 44553
Subsystem of EMBL GEMs Mycobacterium parmense DSM 44553, a genome-scale metabolic model of Mycobacterium parmense DSM 44553. It holds 50 reactions and 43 genes.
The model file names no subsystems; reactions are grouped by the subsystem or pathway that their identifiers have in BiGG, VMH, KEGG or MetaCyc, so a group may be only a fragment of its pathway.

1. Acetyl-CoA acyltransferase (hexadecanoyl-CoA), (r) (ACACT8r)
   3-Oxooctadecanoyl-CoA + CoA <=> Acetyl-CoA + Palmitoyl-CoA (n-C16:0CoA)  (cytosol)
   Genes: WP_085267652.1 or WP_085268065.1 or WP_085268925.1 or WP_085269344.1 or WP_085269416.1 or WP_085271439.1

2. Acetyl-CoA C-acetyltransferase (ACACT1r), EC 2.3.1.9
   2 Acetyl-CoA <=> Acetoacetyl-CoA + CoA  (cytosol)
   Genes: WP_085267652.1 or WP_085268065.1 or WP_085268925.1 or WP_085268946.1 or WP_085269344.1 or WP_085269416.1 or WP_085269982.1 or WP_085270275.1 or WP_085271439.1

3. 3-hydroxyacyl-CoA dehydrogenase (acetoacetyl-CoA) (HACD1), EC 1.1.1.35
   Acetoacetyl-CoA + H+ + NADH <=> (S)-3-Hydroxybutanoyl-CoA + NAD+  (cytosol)
   Genes: WP_085267658.1

4. 3-hydroxyacyl-CoA dehydratase (3-hydroxybutanoyl-CoA) (ECOAH1), EC 4.2.1.55
   (S)-3-Hydroxybutanoyl-CoA <=> Crotonoyl-CoA + H2O  (cytosol)
   Genes: WP_085268071.1 or WP_085269419.1 or WP_085269981.1 or WP_085269987.1 or WP_085270192.1 or WP_085270245.1 or WP_085270317.1 or WP_085271098.1 or WP_085271415.1 or WP_085271920.1

5. Acyl-CoA dehydrogenase (butanoyl-CoA) (ACOAD1f), EC 1.3.99.3
   Butanoyl-CoA + FAD <=> Crotonoyl-CoA + FADH2  (cytosol)
   Genes: WP_085268927.1 or WP_085269950.1 or WP_085270024.1 or WP_085270281.1 or WP_085270827.1 or WP_085271056.1 or WP_085271440.1 or WP_085271518.1

6. 3-hydroxyacyl-CoA dehydrogenase (acetoacetyl-CoA) (HACD1i), EC 1.1.1.35
   (S)-3-Hydroxybutanoyl-CoA + NAD+ => Acetoacetyl-CoA + H+ + NADH  (cytosol)
   Genes: WP_085269335.1

7. 3-ketoacyl-CoA thiolase (KAT1), EC 2.3.1.9
   Acetoacetyl-CoA + CoA => 2 Acetyl-CoA  (cytosol)
   Genes: WP_085269344.1 or WP_085269416.1 or WP_085271439.1

8. Acetyl-CoA C-acyltransferase (butanoyl-CoA) (r) (ACACT2r), EC 2.3.1.9
   Acetyl-CoA + Butanoyl-CoA <=> 3-Oxohexanoyl-CoA + CoA  (cytosol)
   Genes: WP_085267652.1 or WP_085268065.1 or WP_085268925.1 or WP_085269344.1 or WP_085269416.1 or WP_085271439.1

9. 3-hydroxyacyl-CoA dehydrogenase (3-oxohexanoyl-CoA) (HACD2), EC 1.1.1.35
   3-Oxohexanoyl-CoA + H+ + NADH <=> (S)-3-Hydroxyhexanoyl-CoA + NAD+  (cytosol)
   Genes: WP_085267658.1

10. 3-hydroxyacyl-CoA dehydratase (3-hydroxyhexanoyl-CoA) (ECOAH2), EC 4.2.1.74
   (S)-3-Hydroxyhexanoyl-CoA <=> H2O + Trans-Hex-2-enoyl-CoA  (cytosol)
   Genes: WP_085268435.1 or WP_085269419.1 or WP_085269981.1 or WP_085269987.1 or WP_085270192.1 or WP_085270245.1 or WP_085270317.1 or WP_085271098.1 or WP_085271415.1 or WP_085271920.1

11. Acyl-CoA dehydrogenase (hexanoyl-CoA) (ACOAD2f), EC 1.3.99.3
   FAD + Hexanoyl-CoA (n-C6:0CoA) <=> FADH2 + Trans-Hex-2-enoyl-CoA  (cytosol)
   Genes: WP_085268927.1 or WP_085269950.1 or WP_085270024.1 or WP_085270281.1 or WP_085270827.1 or WP_085271056.1 or WP_085271440.1 or WP_085271518.1

12. 3-hydroxyacyl-CoA dehydrogenase (3-oxohexanoyl-CoA) (HACD2i), EC 1.1.1.35
   (S)-3-Hydroxyhexanoyl-CoA + NAD+ => 3-Oxohexanoyl-CoA + H+ + NADH  (cytosol)
   Genes: WP_085269335.1

13. Acetyl-CoA C-acyltransferase (hexanoyl-CoA) (r) (ACACT3r), EC 2.3.1.9
   Acetyl-CoA + Hexanoyl-CoA (n-C6:0CoA) <=> 3-Oxooctanoyl-CoA + CoA  (cytosol)
   Genes: WP_085267652.1 or WP_085268065.1 or WP_085268925.1 or WP_085269344.1 or WP_085269416.1 or WP_085271439.1

14. 3-hydroxyacyl-CoA dehydrogenase (3-oxooctanoyl-CoA) (HACD3), EC 1.1.1.35
   3-Oxooctanoyl-CoA + H+ + NADH <=> (S)-3-Hydroxyoctanoyl-CoA + NAD+  (cytosol)
   Genes: WP_085267658.1

15. 3-hydroxyacyl-CoA dehydratase (3-hydroxyoctanoyl-CoA) (ECOAH3), EC 4.2.1.74
   (S)-3-Hydroxyoctanoyl-CoA <=> H2O + Trans-Oct-2-enoyl-CoA  (cytosol)
   Genes: WP_085268435.1 or WP_085269419.1 or WP_085269981.1 or WP_085269987.1 or WP_085270192.1 or WP_085270245.1 or WP_085270317.1 or WP_085271098.1 or WP_085271415.1 or WP_085271920.1

16. Acyl-CoA dehydrogenase (octanoyl-CoA) (ACOAD3f), EC 1.3.99.3
   FAD + Octanoyl-CoA (n-C8:0CoA) <=> FADH2 + Trans-Oct-2-enoyl-CoA  (cytosol)
   Genes: WP_085268927.1 or WP_085269950.1 or WP_085270024.1 or WP_085270281.1 or WP_085270827.1 or WP_085271056.1 or WP_085271440.1 or WP_085271518.1

17. 3-hydroxyacyl-CoA dehydrogenase (3-oxooctanoyl-CoA) (HACD3i), EC 1.1.1.35
   (S)-3-Hydroxyoctanoyl-CoA + NAD+ => 3-Oxooctanoyl-CoA + H+ + NADH  (cytosol)
   Genes: WP_085269335.1

18. Acetyl-CoA C-acyltransferase (octanoyl-CoA) (r) (ACACT4r), EC 2.3.1.9
   Acetyl-CoA + Octanoyl-CoA (n-C8:0CoA) <=> 3-Oxodecanoyl-CoA + CoA  (cytosol)
   Genes: WP_085267652.1 or WP_085268065.1 or WP_085268925.1 or WP_085269344.1 or WP_085269416.1 or WP_085271439.1

19. 3-hydroxyacyl-CoA dehydrogenase (3-oxodecanoyl-CoA) (HACD4), EC 1.1.1.35
   3-Oxodecanoyl-CoA + H+ + NADH <=> (S)-3-Hydroxydecanoyl-CoA + NAD+  (cytosol)
   Genes: WP_085267658.1

20. 3-hydroxyacyl-CoA dehydratase (3-hydroxydecanoyl-CoA) (ECOAH4), EC 4.2.1.74
   (S)-3-Hydroxydecanoyl-CoA <=> Trans-Dec-2-enoyl-CoA + H2O  (cytosol)
   Genes: WP_085268435.1 or WP_085269419.1 or WP_085269981.1 or WP_085269987.1 or WP_085270192.1 or WP_085270245.1 or WP_085270317.1 or WP_085271098.1 or WP_085271415.1 or WP_085271920.1

21. Acyl-CoA dehydrogenase (decanoyl-CoA) (ACOAD4f), EC 1.3.99.3
   Decanoyl-CoA (n-C10:0CoA) + FAD <=> Trans-Dec-2-enoyl-CoA + FADH2  (cytosol)
   Genes: WP_085268927.1 or WP_085269950.1 or WP_085270024.1 or WP_085270281.1 or WP_085270827.1 or WP_085271056.1 or WP_085271440.1 or WP_085271518.1

22. 3-hydroxyacyl-CoA dehydrogenase (3-oxodecanoyl-CoA) (HACD4i), EC 1.1.1.35
   (S)-3-Hydroxydecanoyl-CoA + NAD+ => 3-Oxodecanoyl-CoA + H+ + NADH  (cytosol)
   Genes: WP_085269335.1

23. Acetyl-CoA C-acyltransferase (dodecanoyl-CoA) (r) (ACACT6r), EC 2.3.1.9
   Acetyl-CoA + Dodecanoyl-CoA (n-C12:0CoA) <=> 3-Oxotetradecanoyl-CoA + CoA  (cytosol)
   Genes: WP_085267652.1 or WP_085268065.1 or WP_085268925.1 or WP_085269344.1 or WP_085269416.1 or WP_085271439.1

24. 3-hydroxyacyl-CoA dehydrogenase (3-oxotetradecanoyl-CoA) (HACD6), EC 1.1.1.35
   3-Oxotetradecanoyl-CoA + H+ + NADH <=> (S)-3-Hydroxytetradecanoyl-CoA + NAD+  (cytosol)
   Genes: WP_085267658.1

25. 3-hydroxyacyl-CoA dehydratase (3-hydroxytetradecanoyl-CoA) (ECOAH6), EC 4.2.1.74
   (S)-3-Hydroxytetradecanoyl-CoA <=> H2O + Trans-Tetradec-2-enoyl-CoA  (cytosol)
   Genes: WP_085268435.1 or WP_085269419.1 or WP_085269981.1 or WP_085269987.1 or WP_085270192.1 or WP_085270245.1 or WP_085270317.1 or WP_085271098.1 or WP_085271415.1 or WP_085271920.1

26. Acyl-CoA dehydrogenase (tetradecanoyl-CoA) (ACOAD6f), EC 1.3.99.3
   FAD + Tetradecanoyl-CoA (n-C14:0CoA) <=> FADH2 + Trans-Tetradec-2-enoyl-CoA  (cytosol)
   Genes: WP_085268927.1 or WP_085269950.1 or WP_085270024.1 or WP_085270281.1 or WP_085270827.1 or WP_085271056.1 or WP_085271440.1 or WP_085271518.1

27. 3-cis-2-trans-enoyl-CoA isomerase (CTECOAI6), EC 5.3.3.8
   Tetradecenoyl-CoA (n-C14:1CoA) <=> Trans-Tetradec-2-enoyl-CoA  (cytosol)
   Genes: WP_085269981.1 or WP_085269987.1 or WP_085270192.1 or WP_085270245.1 or WP_085270317.1 or WP_085271098.1 or WP_085271415.1 or WP_085271920.1

28. 3-hydroxyacyl-CoA dehydrogenase (3-oxotetradecanoyl-CoA) (HACD6i), EC 1.1.1.35
   (S)-3-Hydroxytetradecanoyl-CoA + NAD+ => 3-Oxotetradecanoyl-CoA + H+ + NADH  (cytosol)
   Genes: WP_085269335.1

29. Acetyl-CoA C-acyltransferase (tetradecanoyl-CoA) (r) (ACACT7r), EC 2.3.1.9
   Acetyl-CoA + Tetradecanoyl-CoA (n-C14:0CoA) <=> 3-Oxohexadecanoyl-CoA + CoA  (cytosol)
   Genes: WP_085267652.1 or WP_085268065.1 or WP_085268925.1 or WP_085269344.1 or WP_085269416.1 or WP_085271439.1

30. 3-hydroxyacyl-CoA dehydrogenase (3-oxohexadecanoyl-CoA) (HACD7), EC 1.1.1.35
   3-Oxohexadecanoyl-CoA + H+ + NADH <=> (S)-3-Hydroxyhexadecanoyl-CoA + NAD+  (cytosol)
   Genes: WP_085267658.1

31. 3-hydroxyacyl-CoA dehydratase (3-hydroxyhexadecanoyl-CoA) (ECOAH7), EC 4.2.1.74
   (S)-3-Hydroxyhexadecanoyl-CoA <=> H2O + Trans-Hexadec-2-enoyl-CoA  (cytosol)
   Genes: WP_085268435.1 or WP_085269419.1 or WP_085269981.1 or WP_085269987.1 or WP_085270192.1 or WP_085270245.1 or WP_085270317.1 or WP_085271098.1 or WP_085271415.1 or WP_085271920.1

32. Acyl-CoA dehydrogenase (hexadecanoyl-CoA) (ACOAD7f), EC 1.3.99.3
   FAD + Palmitoyl-CoA (n-C16:0CoA) <=> FADH2 + Trans-Hexadec-2-enoyl-CoA  (cytosol)
   Genes: WP_085268927.1 or WP_085269950.1 or WP_085270024.1 or WP_085270281.1 or WP_085270827.1 or WP_085271056.1 or WP_085271440.1 or WP_085271518.1

33. 3-cis-2-trans-enoyl-CoA isomerase (CTECOAI7), EC 5.3.3.8
   Hexadecenoyl-CoA (n-C16:1CoA) <=> Trans-Hexadec-2-enoyl-CoA  (cytosol)
   Genes: WP_085269981.1 or WP_085269987.1 or WP_085270192.1 or WP_085270245.1 or WP_085270317.1 or WP_085271098.1 or WP_085271415.1 or WP_085271920.1

34. 3-hydroxyacyl-CoA dehydrogenase (3-oxohexadecanoyl-CoA) (HACD7i), EC 1.1.1.35
   (S)-3-Hydroxyhexadecanoyl-CoA + NAD+ => 3-Oxohexadecanoyl-CoA + H+ + NADH  (cytosol)
   Genes: WP_085269335.1

35. Acetyl-CoA carboxylase (ACCOAC), EC 6.4.1.2
   Acetyl-CoA + ATP + Bicarbonate => ADP + H+ + Malonyl-CoA + Phosphate  (cytosol)
   Genes: (WP_085270077.1 and WP_085270655.1) or (WP_085270654.1 and WP_085270655.1)

36. Malonyl-CoA-ACP transacylase (MCOATA), EC 2.3.1.86
   Acyl carrier protein + Malonyl-CoA <=> CoA + Malonyl-[acyl-carrier protein]  (cytosol)
   Genes: WP_085271318.1 or WP_085271902.1

37. Beta-ketoacyl-ACP synthase (KAS14), EC 2.3.1.86
   Acetyl-ACP + H+ + Malonyl-[acyl-carrier protein] => Acyl carrier protein + Acetoacetyl-ACP + CO2  (cytosol)
   Genes: WP_085268043.1 or WP_085269805.1 or (WP_085269805.1 and WP_085271624.1)

38. Acetyl-CoA ACP transacylase (ACOATA), EC 2.3.1.86
   Acyl carrier protein + Acetyl-CoA <=> Acetyl-ACP + CoA  (cytosol)
   Genes: WP_085267769.1 or WP_085268043.1 or WP_085269805.1 or WP_085271624.1

39. Beta-ketoacyl-ACP synthase (2) (KAS15), EC 2.3.1.180
   Acetyl-CoA + H+ + Malonyl-[acyl-carrier protein] => Acetoacetyl-ACP + CO2 + CoA  (cytosol)
   Genes: WP_085267769.1 or WP_085267891.1 or WP_085268043.1 or WP_085269805.1 or (WP_085269805.1 and WP_085271624.1)

40. 3-hydroxy-myristoyl-ACP synthesis (KAS16)
   Dodecanoyl-ACP (n-C12:0ACP) + 2 H+ + Malonyl-[acyl-carrier protein] + NADPH => (R)-3-Hydroxytetradecanoyl-[acyl-carrier protein] + Acyl carrier protein + CO2 + NADP+  (cytosol)
   Genes: (WP_085269805.1 and WP_085270053.1) or (WP_085268646.1 and WP_085269805.1 and WP_085271624.1) or (WP_085269805.1 and WP_085270053.1 and WP_085271624.1) or (WP_085269805.1 and WP_085270114.1 and WP_085271624.1)

41. Malonyl-ACP decarboxylase (MACPD), EC 4.1.1.87
   H+ + Malonyl-[acyl-carrier protein] => Acetyl-ACP + CO2  (cytosol)
   Genes: WP_085268043.1 or WP_085269805.1

42. Acyl-CoA dehydrogenase (dodecanoyl-CoA) (ACOAD5f), EC 1.3.99.3
   Dodecanoyl-CoA (n-C12:0CoA) + FAD => Trans-Dodec-2-enoyl-CoA + FADH2  (cytosol)
   Genes: WP_085268927.1 or WP_085269950.1 or WP_085270024.1 or WP_085270281.1 or WP_085270827.1 or WP_085271056.1 or WP_085271440.1 or WP_085271518.1

43. 3-hydroxyacyl-CoA dehydratase (3-hydroxydodecanoyl-CoA) (ECOAH5), EC 4.2.1.74
   (S)-3-Hydroxydodecanoyl-CoA <=> Trans-Dodec-2-enoyl-CoA + H2O  (cytosol)
   Genes: WP_085269419.1 or WP_085269981.1 or WP_085269987.1 or WP_085270192.1 or WP_085270245.1 or WP_085270317.1 or WP_085271098.1 or WP_085271415.1 or WP_085271920.1

44. Acyl-CoA dehydrogenase (octadecanoyl-CoA) (ACOAD8f)
   FAD + Stearoyl-CoA (n-C18:0CoA) <=> FADH2 + Trans-Octadec-2-enoyl-CoA  (cytosol)
   Genes: WP_085268927.1 or WP_085269950.1 or WP_085270024.1 or WP_085270281.1 or WP_085270827.1 or WP_085271056.1 or WP_085271440.1 or WP_085271518.1

45. 3-cis-2-trans-enoyl-CoA isomerase (CTECOAI8), EC 5.3.3.8
   Octadecenoyl-CoA (n-C18:1CoA) <=> Trans-Octadec-2-enoyl-CoA  (cytosol)
   Genes: WP_085269981.1 or WP_085269987.1 or WP_085270192.1 or WP_085270245.1 or WP_085270317.1 or WP_085271098.1 or WP_085271415.1 or WP_085271920.1

46. 3-hydroxyacyl-CoA dehydratase (3-hydroxyoctadecanoyl-CoA) (ECOAH8), EC 4.2.1.134
   (S)-3-Hydroxyoctadecanoyl-CoA <=> H2O + Trans-Octadec-2-enoyl-CoA  (cytosol)
   Genes: WP_085269981.1 or WP_085269987.1 or WP_085270192.1 or WP_085270245.1 or WP_085270317.1 or WP_085271098.1 or WP_085271415.1 or WP_085271920.1

47. 3-hydroxyacyl-CoA dehydrogenase (3-oxooctadecanoyl-CoA), peroxisomal (HACD8), EC 1.1.1.35
   3-Oxooctadecanoyl-CoA + H+ + NADH <=> (S)-3-Hydroxyoctadecanoyl-CoA + NAD+  (cytosol)
   Genes: WP_085267658.1

48. Acetyl-CoA C-acyltransferase (decanoyl-CoA) (r) (ACACT5r), EC 2.3.1.9
   3-Oxododecanoyl-CoA + CoA => Acetyl-CoA + Decanoyl-CoA (n-C10:0CoA)  (cytosol)
   Genes: WP_085267652.1 or WP_085268065.1 or WP_085268925.1 or WP_085269344.1 or WP_085269416.1 or WP_085271439.1

49. 3-hydroxyacyl-CoA dehydrogenase (3-oxododecanoyl-CoA) (HACD5), EC 1.1.1.35
   3-Oxododecanoyl-CoA + H+ + NADH <=> (S)-3-Hydroxydodecanoyl-CoA + NAD+  (cytosol)
   Genes: WP_085267658.1

50. 3-hydroxyacyl-CoA dehydrogenase (3-oxododecanoyl-CoA) (HACD5i), EC 1.1.1.35
   (S)-3-Hydroxydodecanoyl-CoA + NAD+ => 3-Oxododecanoyl-CoA + H+ + NADH  (cytosol)
   Genes: WP_085269335.1